Pathway: Lipopolysaccharide biosynthesis - Flavobacterium davisii
KEGG pathway fdv00540
Organism: Flavobacterium davisii (Prokaryotes > Bacteria > Bacteroidota > Flavobacterium)
The steps and any description are KEGG's general ones. This genome's genes are matched to them by orthology.
Only part of this genome's gene assignments is listed here.
Class: Metabolism > Glycan biosynthesis and metabolism

Lipopolysaccharide (LPS) is the major component of the outer membrane of Gram-negative bacteria consisting of three domains: a hydrophobic anchor called lipid A, a non-repeating core oligosaccharide (OS) and a repetitive glycan polymer called O-antigen or O-polysaccharide (O-PS). The enzymes for the biosynthesis of lipid A are well conserved among Gram-negative bacterial species. The core OS connecting lipid A with O-antigen is divided into inner and outer parts. Five core types, K-12 and R1-R4, are identified in Escherichia coli, with the common inner part composed of Kdo (ketodeoxyoctulosonic acid) and Hep (heptose) residues and the outer part made of various sugar residues. O-antigen is the most variable part used for serotyping of pathogenic Escherichia coli, where about 170 types are known. All three domains are involved in toxicity, pathogenicity, antimicrobial resistance and other activities.

Reactions
* UDP-3-O-(3-hydroxytetradecanoyl)-D-glucosamine => UDP-2,3-bis(3-hydroxytetradecanoyl)glucosamine. UDP-3-O-(3-hydroxytetradecanoyl)-D-glucosamine + (3R)-3-Hydroxytetradecanoyl-[acyl-carrier protein] <=> UDP-2,3-bis(3-hydroxytetradecanoyl)glucosamine + Acyl-carrier protein (R04550, EC 2.3.1.191). Catalysed by UDP-3-O-[3-hydroxymyristoyl] glucosamine N-acyltransferase: JJC05_14080.
